Organism: Asparagus officinalis

Inferred computationally, by protein orthology, from the curated rice pathway; names of forms and residue numbers follow that pathway's proteins.

Steps in order:

Step 1: Agmatine deiminase
Inputs: AGM + H2O
Outputs: NH3 + N-Carbamoylputrescine
Location: cytosol
Catalysed by: LOC109849420, agmatine deiminase activity (EC 3.5.3.12)
Where:
  AGM = agmatinium(2+)
Next: step 2

Step 2: N-carbamoylputrescine amidase
Inputs: N-Carbamoylputrescine + H2O
Outputs: Putrescine + CO2 + NH3
Location: cytosol
Catalysed by: Homologues of N-carbamoylputrescine amidase (LOC_OS02G33080.1), N-carbamoylputrescine amidase activity (EC 3.5.1.53)
Where:
  Putrescine = 1,4-butanediammonium
  Homologues of N-carbamoylputrescine amidase (LOC_OS02G33080.1) = any of LOC109840214, LOC109849072
Leads on, in another pathway, to: Spermidine synthase

Participating genes (3): LOC109840214, LOC109849072, LOC109849420

Name of the pathway: Putrescine biosynthesis II
Plant Reactome R-AOF-1119304; GO: obsolete putrescine biosynthetic process from arginine (GO:0033388)

Part of: Amine and polyamine biosynthesis